# Pyrimidine metabolism - Thermobifida alba
KEGG pathway talx00240
Organism: Thermobifida alba (Prokaryotes > Bacteria > Actinomycetota > Thermobifida)
Genes are placed on KEGG's reference pathway by orthology. The organism may not use every step.
Only part of this genome's gene assignments is listed here.
Class: Metabolism > Nucleotide metabolism

Pyrimidine deoxyribonucleotide biosynthesis, UDP => dTTP (module M00938, complete in this genome):
1. UDP => dUDP. Reaction R02018.
2. dUDP <=> dUTP. ATP + dUDP <=> ADP + dUTP (R02331, EC 2.7.4.6). Catalysed by nucleoside-diphosphate kinase: ndk (FOF52_10955).
3. dUTP => dUMP. dUTP + H2O <=> dUMP + Diphosphate (R02100, EC 3.6.1.23). Catalysed by dUTP diphosphatase: dut (FOF52_09375).
4. dUMP => dTMP. 5,10-Methylenetetrahydrofolate + dUMP + NADPH + H+ <=> Tetrahydrofolate + dTMP + NADP+ (R06613, EC 2.1.1.148). Catalysed by thymidylate synthase (FAD): thyX (FOF52_04135).
5. dTMP => dTDP. ATP + dTMP <=> ADP + dTDP (R02094, EC 2.7.4.9). Catalysed by dTMP kinase: FOF52_14440, tmk (FOF52_17470).
6. dTDP <=> dTTP. ATP + dTDP <=> ADP + dTTP (R02093, EC 2.7.4.6). Catalysed by nucleoside-diphosphate kinase: ndk.

Further reactions:
L-Glutamine => Carbamoyl phosphate. 2 ATP + L-Glutamine + HCO3- + H2O <=> 2 ADP + Orthophosphate + L-Glutamate + Carbamoyl phosphate (R00575, EC 6.3.5.5). Catalysed by carbamoyl-phosphate synthase large subunit: carB (FOF52_02040); carbamoyl-phosphate synthase small subunit: carA (FOF52_02035).
Orotate + 5-Phospho-alpha-D-ribose 1-diphosphate <=> Orotidine 5'-phosphate. Orotidine 5'-phosphate + Diphosphate <=> Orotate + 5-Phospho-alpha-D-ribose 1-diphosphate (R01870, EC 2.4.2.10). Catalysed by orotate phosphoribosyltransferase: FOF52_16085.
Orotidine 5'-phosphate => UMP. Orotidine 5'-phosphate <=> UMP + CO2 (R00965, EC 4.1.1.23). Catalysed by orotidine-5'-phosphate decarboxylase: pyrF (FOF52_02055).
UDP <=> UTP. ATP + UDP <=> ADP + UTP (R00156, EC 2.7.4.6). Catalysed by nucleoside-diphosphate kinase: ndk.
CTP <=> CDP. ATP + CDP <=> ADP + CTP (R00570, EC 2.7.4.6). Catalysed by nucleoside-diphosphate kinase: ndk.
Uracil => UMP. UMP + Diphosphate <=> Uracil + 5-Phospho-alpha-D-ribose 1-diphosphate (R00966, EC 2.4.2.9). Catalysed by uracil phosphoribosyltransferase: upp (FOF52_17195); pyrimidine operon attenuation protein / uracil phosphoribosyltransferase: pyrR (FOF52_02020).
dUMP => dUDP. ATP + dUMP <=> ADP + dUDP (R02098, EC 2.7.4.9). Catalysed by dTMP kinase: FOF52_14440, tmk.
dCDP <=> dCTP. ATP + dCDP <=> ADP + dCTP (R02326, EC 2.7.4.6). Catalysed by nucleoside-diphosphate kinase: ndk.
2'-Deoxy-5-hydroxymethylcytidine-5'-diphosphate => 2'-Deoxy-5-hydroxymethylcytidine-5'-triphosphate. 2'-Deoxy-5-hydroxymethylcytidine-5'-diphosphate + ATP <=> 2'-Deoxy-5-hydroxymethylcytidine-5'-triphosphate + ADP (R00139, EC 2.7.4.6). Catalysed by nucleoside-diphosphate kinase: ndk.

Modules complete in this genome:
Pyrimidine deoxyribonucleotide biosynthesis, UDP => dTTP (M00938)
